Entner-Doudoroff pathway in Tritonibacter multivorans

Class: Carbohydrate metabolism. Proteins placed by automatic annotation (unreviewed entries).

Member: phosphogluconate dehydratase (EC 4.2.1.12). Genes: edd (TRM7557_01550, A0A0P1G868)
  6-phospho-D-gluconate = 2-dehydro-3-deoxy-6-phospho-D-gluconate + H2O [RHEA:17277]
